Organism: Chitiniphilus eburneus. Proteins placed by automatic annotation (unreviewed entries).

Sub-pathway: GMP from XMP (L-Gln route)
Step 1 of 1: GMP synthase (glutamine-hydrolyzing) (EC 6.3.5.2). Genes: guaA (FAZ21_18610, A0A4U0PBT6)
  XMP + L-glutamine + ATP + H2O = GMP + L-glutamate + AMP + diphosphate + 2 H(+) [RHEA:11680]

Pathway: GMP biosynthesis (purine metabolism) in Chitiniphilus eburneus.
